L-threonine biosynthesis in Chlamydomonas incerta

Class: Amino-acid biosynthesis. Proteins placed by automatic annotation (unreviewed entries).

Sub-pathway: L-threonine from L-aspartate
Step 1 of 5: aspartate kinase (EC 2.7.2.4); homoserine dehydrogenase (EC 1.1.1.3). Genes: HXX76_011622 (A0A835SXA2), HXX76_006592 (A0A835TDL4)
  L-aspartate + ATP = 4-phospho-L-aspartate + ADP [RHEA:23776]
  L-homoserine + NADP(+) = L-aspartate 4-semialdehyde + NADPH + H(+) [RHEA:15761]
Step 2 of 5: aspartate-semialdehyde dehydrogenase (EC 1.2.1.11). Genes: HXX76_006004 (A0A835T1Y6)
  L-aspartate 4-semialdehyde + phosphate + NADP(+) = 4-phospho-L-aspartate + NADPH + H(+) [RHEA:24284]
Step 4 of 5: homoserine kinase (EC 2.7.1.39). Genes: HXX76_007383 (A0A835SY67)
  L-homoserine + ATP = O-phospho-L-homoserine + ADP + H(+) [RHEA:13985]

Not placed at a step:
Other members. Genes: HXX76_008354 (A0A835VXU1)
